Organism: Mus musculus
Source: Rat Genome Database disease ontology annotations
Evidence codes: ISO sequence orthology

Genes annotated directly (1):
- Twist1 (twist basic helix-loop-helix transcription factor 1): ISO from CTD; ISO from OMIM; ISO from ClinVar PMID:10749989

Disease: Robinow Sorauf Syndrome
Identifier: DOID:9001080
Synonyms: acrocephalosyndactyly, Robinow-Sorauf type; craniosynostosis-bifid hallux syndrome
Parent terms: is a acrocephalosyndactylia; is a syndrome
